Protein biosynthesis > ribosome biogenesis > rRNA biosynthesis > ITS2 rRNA removal > pre-rRNA cleavage factor (LAS1)
Lolium perenne, MapMan bin assignment (PLAZA 5.0)

Identifier: 17.1.1.9.1
Parent bin: Protein biosynthesis > ribosome biogenesis > rRNA biosynthesis > ITS2 rRNA removal

Genes assigned to this bin (1):
- V3.Lp_chr3_0G18558
